Cysteine Metabolism in Lactobacillus heilongjiangensis DSM 28069
Subsystem of EMBL GEMs Lactobacillus heilongjiangensis DSM 28069, a genome-scale metabolic model of Lactobacillus heilongjiangensis DSM 28069. It holds 12 reactions and 8 genes.
The model file names no subsystems; reactions are grouped by the subsystem or pathway that their identifiers have in BiGG, VMH, KEGG or MetaCyc, so a group may be only a fragment of its pathway.

1. Alanyl aminopeptidase (cys-gly) (AMPTASECG), EC 3.4.13.18
   Cys-Gly + H2O → L-Cysteine + Glycine  (cytosol)
   Genes: WP_041499500.1 or WP_041500255.1

2. Cysteine synthase  Thiosulfate (AHSERL4), EC 2.5.1.47, 2.5.1.49, 4.2.99.8
   O-Acetyl-L-serine + Reduced thioredoxin + Thiosulfate ⇌ Acetate + L-Cysteine + H+ + Sulfite + Oxidized thioredoxin  (cytosol)
   Genes: WP_041500451.1

3. Cysteine Desulfhydrase (CYSDS), EC 4.4.1.8
   L-Cysteine + H2O → Hydrogen sulfide + Ammonium + Pyruvate  (cytosol)
   Genes: WP_041499630.1

4. Cysteine synthase (CYSS), EC 2.5.1.65
   O-Acetyl-L-serine + Hydrogen sulfide → Acetate + L-Cysteine + H+  (cytosol)
   Genes: WP_041500451.1

5. Cysteine desulfurase (CYSDSF)
   L-Cysteine → L-Alanine + Sulfur  (cytosol)
   Genes: WP_041499500.1

6. Cysteine synthase (CYSS_2), EC 2.5.1.47, 2.5.1.65
   O-Acetyl-L-serine + Hydrogen sulfide → Acetate + L-Cysteine  (cytosol)
   Genes: WP_041500451.1

7. Sulfate adenyltransferase (SADT2), EC 2.7.7.4
   ATP + GTP + H2O + Sulfate → Adenosine 5'-phosphosulfate + GDP + Phosphate + Diphosphate  (cytosol)
   Genes: WP_041499424.1

8. Adenylyl-sulfate kinase (ADSK), EC 2.7.1.25
   Adenosine 5'-phosphosulfate + ATP → ADP + H+ + 3'-Phosphoadenylyl sulfate  (cytosol)
   Genes: WP_048699365.1

9. Phosphoadenylyl-sulfate reductase (thioredoxin) (PAPSR), EC 1.8.4.8
   3'-Phosphoadenylyl sulfate + Reduced thioredoxin → 2 H+ + Adenosine 3',5'-bisphosphate + Sulfite + Oxidized thioredoxin  (cytosol)
   Genes: WP_041501175.1

10. 3',5'-bisphosphate nucleotidase (BPNT), EC 3.1.3.7
   H2O + Adenosine 3',5'-bisphosphate → AMP + Phosphate  (cytosol)

11. Serine O-acetyltransferase (SERAT), EC 2.3.1.30
   Acetyl-CoA + L-Serine ⇌ O-Acetyl-L-serine + CoA  (cytosol)
   Genes: WP_053856749.1

12. O-acetyl-L-serine sulfhydrylase (SLCYSS), EC 2.5.1.47
   O-Acetyl-L-serine + Thiosulfate → Acetate + S-Sulfo-L-cysteine  (cytosol)
   Genes: WP_041500451.1